Primary bile acid biosynthesis - Micromys minutus (European harvest mouse)
KEGG pathway mmiu00120
Organism: Micromys minutus (European harvest mouse)
Derived from the reference map by orthology, which does not show that the pathway is active here.
Only part of this genome's gene assignments is listed here.
Class: Metabolism > Lipid metabolism

Bile acids are steroid carboxylic acids derived from cholesterol in vertebrates. The primary bile acids, cholic acid and chenodeoxycholic acid, are synthesized in the liver and conjugated with taurine or glycine before secretion via bile into the intestine. The conversion from cholesterol to cholic and chenodeoxycholic acids involves four steps: 1) the initiation of synthesis by 7alpha-hydroxylation of sterol precursors, 2) further modifications to the ring structures, 3) side-chain oxidation and shortening (cleavage) by three carbons, and 4) conjugation of the bile acid with taurine or glycine.

## Reactions
* Cholesterol => 7alpha-Hydroxycholesterol. Cholesterol + Oxygen + [Reduced NADPH---hemoprotein reductase] <=> 7alpha-Hydroxycholesterol + [Oxidized NADPH---hemoprotein reductase] + H2O (R01463, EC 1.14.14.23). Catalysed by cholesterol 7alpha-monooxygenase: CYP7A1 (308437670).
* 3alpha,7alpha,12alpha-Trihydroxy-5beta-24-oxocholestanoyl-CoA => Choloyl-CoA. Propanoyl-CoA + Choloyl-CoA <=> CoA + 3alpha,7alpha,12alpha-Trihydroxy-5beta-24-oxocholestanoyl-CoA (R03719, EC 2.3.1.176). Catalysed by sterol carrier protein 2: SCP2 (308424670).
* 3alpha,7alpha-Dihydroxy-5beta-24-oxocholestanoyl-CoA => Chenodeoxycholoyl-CoA. Propanoyl-CoA + Chenodeoxycholoyl-CoA <=> CoA + 3alpha,7alpha-Dihydroxy-5beta-24-oxocholestanoyl-CoA (R04811, EC 2.3.1.176). Catalysed by sterol carrier protein 2: SCP2.
* 25-Hydroxycholesterol => Cholest-5-ene-3beta,7alpha,25-triol. 25-Hydroxycholesterol + [Reduced NADPH---hemoprotein reductase] + Oxygen <=> Cholest-5-ene-3beta,7alpha,25-triol + [Oxidized NADPH---hemoprotein reductase] + H2O (R07209, EC 1.14.14.29). Catalysed by 25/26-hydroxycholesterol 7alpha-hydroxylase: CYP7B1 (308430341).
* Cholest-5-ene-3beta,26-diol => 7alpha,27-Dihydroxycholesterol. Cholest-5-ene-3beta,26-diol + [Reduced NADPH---hemoprotein reductase] + Oxygen <=> 7alpha,27-Dihydroxycholesterol + [Oxidized NADPH---hemoprotein reductase] + H2O (R07372, EC 1.14.14.23, 1.14.14.29). Catalysed by cholesterol 7alpha-monooxygenase: CYP7A1; 25/26-hydroxycholesterol 7alpha-hydroxylase: CYP7B1.
* 3beta-Hydroxy-5-cholestenoate => 3beta,7alpha-Dihydroxy-5-cholestenoate. 3beta-Hydroxy-5-cholestenoate + Oxygen + NADPH + H+ <=> 3beta,7alpha-Dihydroxy-5-cholestenoate + NADP+ + H2O (R08727, EC 1.14.14.29). Catalysed by 25/26-hydroxycholesterol 7alpha-hydroxylase: CYP7B1.

## Modules complete in this genome
* beta-Oxidation, peroxisome, tri/dihydroxycholestanoyl-CoA => choloyl/chenodeoxycholoyl-CoA (M00862)
